One subsystem of EMBL GEMs Anaeromassilibacillus senegalensis mt9, a genome-scale metabolic model of Anaeromassilibacillus senegalensis mt9: 60 reactions and 69 genes.
The model file names no subsystems; reactions are grouped by the subsystem or pathway that their identifiers have in BiGG, VMH, KEGG or MetaCyc, so a group may be only a fragment of its pathway.

1. 2 Phosphoglycolate transport inout via proton symport
   H+ [extracellular space] + 2-Phosphoglycolate [extracellular space] ⇌ 2-Phosphoglycolate [cytosol] + H+ [cytosol]

2. L arabinitol transport via passive diffusion
   L Arabinitol [extracellular space] ⇌ L Arabinitol [cytosol]

3. 4 aminobenzoate extracellular to cytosol
   4-Aminobenzoate [extracellular space] ⇌ 4-Aminobenzoate [cytosol]

4. L-alanine transport via ABC system
   ATP [cytosol] + H2O [cytosol] + L-Alanine [extracellular space] → ADP [cytosol] + L-Alanine [cytosol] + H+ [cytosol] + Phosphate [cytosol]
   Genes: WP_050697286.1 and WP_050697287.1 and WP_050697288.1 and WP_050697289.1 and WP_082236385.1

5. Calcium efflux  via ABC system, EC 3.6.3, 3.6.3.8
   ATP [cytosol] + Calcium [cytosol] + H2O [cytosol] → ADP [cytosol] + H+ [cytosol] + Phosphate [cytosol] + Calcium [extracellular space]
   Genes: WP_050699445.1

6. Oligo-cellulose (6) transport via ABC system
   ATP [cytosol] + H2O [cytosol] + Cellulose (n=6 repeating units) [extracellular space] → ADP [cytosol] + H+ [cytosol] + Phosphate [cytosol] + Cellulose (n=6 repeating units) [cytosol]

7. Citrate transport in via Mn complex
   Citrate [extracellular space] + H+ [extracellular space] + Mn2+ [extracellular space] → Citrate [cytosol] + H+ [cytosol] + Mn2+ [cytosol]

8. Chloride transport via proton antiport (2:1) (periplasm)
   H+ [cytosol] + 2 Chloride [extracellular space] ⇌ 2 Chloride [cytosol] + H+ [extracellular space]

9. Cobalt transport via ABC system
   ATP [cytosol] + H2O [cytosol] + Co2+ [extracellular space] → ADP [cytosol] + Co2+ [cytosol] + H+ [cytosol] + Phosphate [cytosol]
   Genes: (WP_050697679.1 and WP_050697745.1 and WP_082236398.1) or (WP_050699043.1 and WP_050699044.1 and WP_050699045.1)

10. Cytosine transport in via proton symport
   Cytosine [extracellular space] + H+ [extracellular space] → Cytosine [cytosol] + H+ [cytosol]

11. Copper export via ATPase, EC 3.6.3.4
   ATP [cytosol] + Cu2+ [cytosol] + H2O [cytosol] → ADP [cytosol] + H+ [cytosol] + Phosphate [cytosol] + Cu2+ [extracellular space]
   Genes: WP_050697050.1 or WP_050697246.1

12. D-alanine transport via proton symport
   D-Alanine [extracellular space] + H+ [extracellular space] ⇌ D-Alanine [cytosol] + H+ [cytosol]

13. Dodecanoate transport via proton symport
   Dodecanoate (n-C12:0) [periplasm] + H+ [periplasm] → Dodecanoate (n-C12:0) [cytosol] + H+ [cytosol]

14. Dihydroxyacetone transport via facilitated diffusion
   Dihydroxyacetone [extracellular space] ⇌ Dihydroxyacetone [cytosol]

15. Dipeptide transport via ABC system  cgly
   ATP [cytosol] + H2O [cytosol] + Cys-Gly [extracellular space] → ADP [cytosol] + Cys-Gly [cytosol] + H+ [cytosol] + Phosphate [cytosol]
   Genes: WP_050697282.1 and WP_050697283.1 and WP_050697578.1 and WP_082236352.1

16. Iron (II) transport via ABC system
   ATP [cytosol] + H2O [cytosol] + Fe2+ [extracellular space] → ADP [cytosol] + Fe2+ [cytosol] + H+ [cytosol] + Phosphate [cytosol]
   Genes: WP_050697512.1 or WP_050697533.1 or WP_050698088.1 or (WP_050697532.1 and WP_050699319.1) or (WP_050697803.1 and WP_050699318.1)

17. D-fructose transport via PEP:Pyr PTS
   Phosphoenolpyruvate [cytosol] + D-Fructose [extracellular space] → D-Fructose 1-phosphate [cytosol] + Pyruvate [cytosol]
   Genes: WP_050697528.1 or (WP_050697418.1 and WP_050697528.1 and WP_050697577.1)

18. D-galactose transport via ABC system, EC 3.6.3.17
   ATP [cytosol] + H2O [cytosol] + D-Galactose [extracellular space] → ADP [cytosol] + D-Galactose [cytosol] + H+ [cytosol] + Phosphate [cytosol]
   Genes: WP_050696757.1

19. Galactitol transport via PEP:Pyr PTS
   Phosphoenolpyruvate [cytosol] + Galactitol [extracellular space] → Galactitol 1-phosphate [cytosol] + Pyruvate [cytosol]

20. D-glucose transport via PEP:Pyr PTS
   Phosphoenolpyruvate [cytosol] + D-Glucose [extracellular space] → D-Glucose 6-phosphate [cytosol] + Pyruvate [cytosol]
   Genes: WP_050697281.1 and WP_050697418.1 and WP_050697577.1

21. D-glucuronate transport via proton symport, reversible
   D-Glucuronate [extracellular space] + H+ [extracellular space] ⇌ D-Glucuronate [cytosol] + H+ [cytosol]

22. L-glutamine transport via ABC system, EC 3.6.3.21
   ATP [cytosol] + H2O [cytosol] + L-Glutamine [extracellular space] → ADP [cytosol] + L-Glutamine [cytosol] + H+ [cytosol] + Phosphate [cytosol]
   Genes: WP_050699113.1 and WP_050699114.1 and WP_050699115.1

23. L-glutamate transport via ABC system, EC 3.6.3.21
   ATP [cytosol] + H2O [cytosol] + L-Glutamate [extracellular space] → ADP [cytosol] + L-Glutamate [cytosol] + H+ [cytosol] + Phosphate [cytosol]
   Genes: WP_050698093.1 and WP_050698094.1

24. Glucan transport via ATP transporter
   ATP [cytosol] + H2O [cytosol] + Beta-1,3/1,4-glucan (Barley, n=6, Glc beta1->3,4 Glc) [extracellular space] → ADP [cytosol] + H+ [cytosol] + Phosphate [cytosol] + Beta-1,3/1,4-glucan (Barley, n=6, Glc beta1->3,4 Glc) [cytosol]

25. Glucan transport via ATP transporter
   ATP [cytosol] + H2O [cytosol] + Beta-1,3/1,4-glucan (Barley, n=4, Glc beta1->3,4 Glc) [extracellular space] → ADP [cytosol] + H+ [cytosol] + Phosphate [cytosol] + Beta-1,3/1,4-glucan (Barley, n=4, Glc beta1->3,4 Glc) [cytosol]

26. Glycerol-3-phosphate : phosphate antiporter
   Phosphate [cytosol] + Glycerol 3-phosphate [extracellular space] → Glycerol 3-phosphate [cytosol] + Phosphate [extracellular space]

27. Ydroxyphenylacetate transport in via proton symporter
   H+ [extracellular space] + 4-Hydroxyphenylacetate [extracellular space] ⇌ H+ [cytosol] + 4-Hydroxyphenylacetate [cytosol]

28. Indoleacetaldehyde transport  extracellular
   Indole 3 acetaldehyde [cytosol] ⇌ Indole 3 acetaldehyde [extracellular space]

29. L-isoleucine transport via ABC system
   ATP [cytosol] + H2O [cytosol] + L-Isoleucine [extracellular space] → ADP [cytosol] + H+ [cytosol] + L-Isoleucine [cytosol] + Phosphate [cytosol]
   Genes: WP_050697286.1 and WP_050697287.1 and WP_050697288.1 and WP_050697289.1 and WP_082236385.1

30. L isoleucine reversible transport via proton symport
   H+ [extracellular space] + L-Isoleucine [extracellular space] ⇌ H+ [cytosol] + L-Isoleucine [cytosol]
   Genes: WP_050697462.1 and WP_082236387.1

31. L-leucine transport via ABC system
   ATP [cytosol] + H2O [cytosol] + L-Leucine [extracellular space] → ADP [cytosol] + H+ [cytosol] + L-Leucine [cytosol] + Phosphate [cytosol]
   Genes: WP_050697286.1 and WP_050697287.1 and WP_050697288.1 and WP_050697289.1 and WP_082236385.1

32. L leucine reversible transport via proton symport
   H+ [extracellular space] + L-Leucine [extracellular space] ⇌ H+ [cytosol] + L-Leucine [cytosol]
   Genes: WP_050697462.1 and WP_082236387.1

33. Laminoribiose transport via ABC-transporter
   ATP [cytosol] + H2O [cytosol] + Laminaribiose [extracellular space] → ADP [cytosol] + H+ [cytosol] + Phosphate [cytosol] + Laminaribiose [cytosol]

34. Malate HNa lactate antiporter
   L-Lactate [cytosol] + Sodium [cytosol] + 2 H+ [extracellular space] + L-Malate [extracellular space] → 2 H+ [cytosol] + L-Malate [cytosol] + L-Lactate [extracellular space] + Sodium [extracellular space]
   Genes: WP_050696924.1

35. MALTHPabc
   ATP [cytosol] + H2O [cytosol] + Maltoheptaose [extracellular space] → ADP [cytosol] + H+ [cytosol] + Maltoheptaose [cytosol] + Phosphate [cytosol]

36. MAN1P transport inout via proton symport
   H+ [extracellular space] + D-Mannose 1-phosphate [extracellular space] ⇌ H+ [cytosol] + D-Mannose 1-phosphate [cytosol]

37. MAN6P transport inout via proton symport
   H+ [extracellular space] + D-Mannose 6-phosphate [extracellular space] ⇌ H+ [cytosol] + D-Mannose 6-phosphate [cytosol]

38. L-methionine transport via ABC system
   ATP [cytosol] + H2O [cytosol] + L-Methionine [extracellular space] → ADP [cytosol] + H+ [cytosol] + L-Methionine [cytosol] + Phosphate [cytosol]
   Genes: WP_050697465.1 and WP_050697466.1 and WP_050697467.1

39. Magnesium transport via ABC system, EC 3.6.3.2
   ATP [cytosol] + H2O [cytosol] + Magnesium [extracellular space] → ADP [cytosol] + H+ [cytosol] + Magnesium [cytosol] + Phosphate [cytosol]
   Genes: WP_050697432.1

40. Magnesium transport in/out via permease (no H+)
   Magnesium [extracellular space] → Magnesium [cytosol]
   Genes: WP_050697130.1

41. Molybdate transport via ABC system, EC 3.6.3.29
   ATP [cytosol] + H2O [cytosol] + Molybdate [extracellular space] → ADP [cytosol] + H+ [cytosol] + Molybdate [cytosol] + Phosphate [cytosol]

42. Methanesulfonate transport via ABC system
   ATP [cytosol] + H2O [cytosol] + Methanesulfonate [extracellular space] → ADP [cytosol] + H+ [cytosol] + Methanesulfonate [cytosol] + Phosphate [cytosol]

43. NADH: quinone oxidoreductas, NQR-type
   4 H+ [cytosol] + Sodium [cytosol] + NADH [cytosol] + Ubiquinone-8 [cytosol] → NAD+ [cytosol] + Ubiquinol-8 [cytosol] + 3 H+ [periplasm] + Sodium [periplasm]

44. Nitrite transport in via proton symport, reversible
   H+ [extracellular space] + Nitrite [extracellular space] ⇌ H+ [cytosol] + Nitrite [cytosol]
   Genes: WP_050699181.1

45. O-antigen unit (O5) translocase
   H+ [periplasm] + Undecaprenyl diphosphate galactose-rhamnose-mannose-abequose-acetyl [cytosol] → H+ [cytosol] + Undecaprenyl diphosphate galactose-rhamnose-mannose-abequose-acetyl [periplasm]

46. O-antigen unit (O5) translocase
   Undecaprenyl diphosphate galactose-rhamnose-mannose-abequose-acetyl [periplasm] → Undecaprenyl diphosphate galactose-rhamnose-mannose-abequose-acetyl [extracellular space]

47. Octadecanoate transport via proton symport
   H+ [periplasm] + Octadecanoate (n-C18:0) [periplasm] → H+ [cytosol] + Octadecanoate (n-C18:0) [cytosol]

48. PACt2r
   H+ [extracellular space] + Phenylacetic acid [extracellular space] ⇌ H+ [cytosol] + Phenylacetic acid [cytosol]

49. Phosphate transport via ABC system, EC 3.6.3.27
   ATP [cytosol] + H2O [cytosol] + Phosphate [extracellular space] → ADP [cytosol] + H+ [cytosol] + 2 Phosphate [cytosol]
   Genes: WP_074017422.1 or (WP_050697258.1 and WP_050697259.1 and WP_074017422.1 and WP_082236350.1)

50. Phosphate transport in/out via three Na+ symporter
   3 Sodium [extracellular space] + Phosphate [extracellular space] → 3 Sodium [cytosol] + Phosphate [cytosol]
   Genes: WP_082236463.1

51. Putrescine transport via ABC system, EC 3.6.3.31
   ATP [cytosol] + H2O [cytosol] + Putrescine [extracellular space] → ADP [cytosol] + H+ [cytosol] + Phosphate [cytosol] + Putrescine [cytosol]
   Genes: WP_050698538.1 and WP_050698539.1 and WP_050698540.1 and WP_050699440.1

52. D-ribose transport via ABC system, EC 3.6.3.17
   ATP [cytosol] + H2O [cytosol] + D-Ribose [extracellular space] → ADP [cytosol] + H+ [cytosol] + Phosphate [cytosol] + D-Ribose [cytosol]
   Genes: WP_050696821.1 and WP_050696822.1 and WP_050696823.1 and WP_082236312.1

53. Riboflavin transport in via proton symport
   H+ [extracellular space] + Riboflavin [extracellular space] → H+ [cytosol] + Riboflavin [cytosol]
   Genes: WP_050698098.1

54. Ferredoxin:NAD oxidoreductase ( 2 protons traslocation)
   3 H+ [cytosol] + NAD+ [cytosol] + Ferredoxin (reduced form 4:2) [cytosol] → NADH [cytosol] + 2 H+ [extracellular space] + Ferredoxin (oxidized form 4:2) [cytosol]
   Genes: WP_050697474.1 and WP_050697475.1 and WP_050697476.1 and WP_050697477.1 and WP_050697478.1 and WP_050697596.1

55. Spermidine transport via ABC system, EC 3.6.3.31
   ATP [cytosol] + H2O [cytosol] + Spermidine [extracellular space] → ADP [cytosol] + H+ [cytosol] + Phosphate [cytosol] + Spermidine [cytosol]
   Genes: (WP_050697746.1 and WP_050697747.1 and WP_050698438.1 and WP_050698439.1) or (WP_050698538.1 and WP_050698539.1 and WP_050698540.1 and WP_050699440.1)

56. Sulfur diffusion
   Sulfur [extracellular space] ⇌ Sulfur [cytosol]
   Genes: none (spontaneous)

57. Thymine transport inout via proton symport
   H+ [extracellular space] + Thymine [extracellular space] ⇌ H+ [cytosol] + Thymine [cytosol]

58. Uracil transport in via proton symport
   H+ [extracellular space] + Uracil [extracellular space] → H+ [cytosol] + Uracil [cytosol]
   Genes: WP_050698444.1

59. L-valine transport via ABC system
   ATP [cytosol] + H2O [cytosol] + L-Valine [extracellular space] → ADP [cytosol] + H+ [cytosol] + Phosphate [cytosol] + L-Valine [cytosol]
   Genes: WP_050697286.1 and WP_050697287.1 and WP_050697288.1 and WP_050697289.1 and WP_082236385.1

60. L valine reversible transport via proton symport
   H+ [extracellular space] + L-Valine [extracellular space] ⇌ H+ [cytosol] + L-Valine [cytosol]
   Genes: WP_050697462.1 and WP_082236387.1

Genes: WP_050697286.1, WP_050697287.1, WP_050697288.1, WP_050697289.1, WP_082236385.1, WP_050699445.1, WP_050697679.1, WP_050697745.1, WP_082236398.1, WP_050699043.1, WP_050699044.1, WP_050699045.1, WP_050697050.1, WP_050697246.1, WP_050697282.1, WP_050697283.1, WP_050697578.1, WP_082236352.1, WP_050697512.1, WP_050697533.1, WP_050698088.1, WP_050697532.1, WP_050699319.1, WP_050697803.1, WP_050699318.1, WP_050697528.1, WP_050697418.1, WP_050697577.1, WP_050696757.1, WP_050697281.1, WP_050699113.1, WP_050699114.1, WP_050699115.1, WP_050698093.1, WP_050698094.1, WP_050697462.1, WP_082236387.1, WP_050696924.1, WP_050697465.1, WP_050697466.1, WP_050697467.1, WP_050697432.1, WP_050697130.1, WP_050699181.1, WP_074017422.1, WP_050697258.1, WP_050697259.1, WP_082236350.1, WP_082236463.1, WP_050698538.1, WP_050698539.1, WP_050698540.1, WP_050699440.1, WP_050696821.1, WP_050696822.1, WP_050696823.1, WP_082236312.1, WP_050698098.1, WP_050697474.1, WP_050697475.1, WP_050697476.1, WP_050697477.1, WP_050697478.1, WP_050697596.1, WP_050697746.1, WP_050697747.1, WP_050698438.1, WP_050698439.1, WP_050698444.1

Subsystem: Transport